A KEGG organism pathway
Organism: Vibrio sp. EJY3 (Prokaryotes > Bacteria > other Gammaproteobacteria > Vibrio)
Projected from a reference pathway through KEGG orthologs, so not all of it need apply to this organism.

Reaction sequence 1:
Step 1: Catechol => cis,cis-Muconate. Catechol + Oxygen <=> cis,cis-Muconate (R00817, EC 1.13.11.1). Catalysed by catechol 1,2-dioxygenase: VEJY3_17906.
Step 2: cis,cis-Muconate <=> (S)-5-Oxo-2,5-dihydrofuran-2-acetate (R06989, EC 5.5.1.1). Catalysed by muconate cycloisomerase: VEJY3_17896.
Step 3: (S)-5-Oxo-2,5-dihydrofuran-2-acetate <=> 2-Oxo-2,3-dihydrofuran-5-acetate (R06990, EC 5.3.3.4). Catalysed by muconolactone D-isomerase: VEJY3_17901.
Step 4: 2-Oxo-2,3-dihydrofuran-5-acetate => 3-Oxoadipate. 2-Oxo-2,3-dihydrofuran-5-acetate + H2O <=> 3-Oxoadipate (R02991, EC 3.1.1.24). Catalysed by 3-oxoadipate enol-lactonase: VEJY3_17871.

Further reactions:
* Cyclohexane-1-carboxylate => trans-4-Hydroxycyclohexanecarboxylate. Cyclohexane-1-carboxylate + 2 Reduced ferredoxin + Oxygen + 2 H+ <=> trans-4-Hydroxycyclohexanecarboxylate + 2 Oxidized ferredoxin + H2O (R13327, EC 1.14.15.40). Catalysed by 3-phenylpropionate/trans-cinnamate dioxygenase ferredoxin reductase component: VEJY3_06590; ferredoxin, 2Fe-2S: VEJY3_02750.
* 2-Hydroxy-2,4-pentadienoate => 4-Hydroxy-2-oxopentanoate. 2-Hydroxy-2,4-pentadienoate + H2O <=> 4-Hydroxy-2-oxopentanoate (R02601, EC 4.2.1.80). Catalysed by 2-keto-4-pentenoate hydratase: mhpD (VEJY3_06795).
* 4-Hydroxy-2-oxopentanoate => Acetaldehyde + Pyruvate. Acetaldehyde + Pyruvate <=> 4-Hydroxy-2-oxopentanoate (R00750, EC 4.1.3.39). Catalysed by 4-hydroxy 2-oxovalerate aldolase: VEJY3_06805.
* Acetaldehyde <=> Acetyl-CoA. Acetaldehyde + CoA + NAD+ <=> Acetyl-CoA + NADH + H+ (R00228, EC 1.2.1.10). Catalysed by acetaldehyde dehydrogenase: VEJY3_06800.
* 3-Oxoadipyl-CoA => Succinyl-CoA + Acetyl-CoA. Succinyl-CoA + Acetyl-CoA <=> CoA + 3-Oxoadipyl-CoA (R00829, EC 2.3.1.16, 2.3.1.174). Catalysed by acetyl-CoA acyltransferase: fadA (VEJY3_00135), fadI (VEJY3_11380); 3-oxoadipyl-CoA thiolase: VEJY3_17876.
* 3,4-Dihydroxybenzoate => 3-Carboxy-cis,cis-muconate. 3,4-Dihydroxybenzoate + Oxygen <=> 3-Carboxy-cis,cis-muconate (R01631, EC 1.13.11.3). Catalysed by protocatechuate 3,4-dioxygenase, beta subunit: VEJY3_20421.
* 2-Carboxy-2,5-dihydro-5-oxofuran-2-acetate <=> 2-Oxo-2,3-dihydrofuran-5-acetate. 2-Carboxy-2,5-dihydro-5-oxofuran-2-acetate <=> 2-Oxo-2,3-dihydrofuran-5-acetate + CO2 (R03470, EC 4.1.1.44). Catalysed by 4-carboxymuconolactone decarboxylase: VEJY3_21396, VEJY3_21416, VEJY3_22546.
* 3,4-Dihydroxybenzoate => 4-Carboxy-2-hydroxymuconate semialdehyde. 3,4-Dihydroxybenzoate + Oxygen <=> 4-Carboxy-2-hydroxymuconate semialdehyde (R01632, EC 1.13.11.8). Catalysed by protocatechuate 4,5-dioxygenase, alpha chain: VEJY3_18111; protocatechuate 4,5-dioxygenase, beta chain: VEJY3_18116.
* Parapyruvate => Pyruvate. Parapyruvate <=> 2 Pyruvate (R00008, EC 4.1.3.17). Catalysed by 4-hydroxy-4-methyl-2-oxoglutarate aldolase: VEJY3_18096.
* 4-Hydroxybenzoate <=> 3,4-Dihydroxybenzoate. 4-Hydroxybenzoate + Oxygen + NADPH + H+ <=> 3,4-Dihydroxybenzoate + NADP+ + H2O (R01298, EC 1.14.13.2). Catalysed by p-hydroxybenzoate 3-monooxygenase: VEJY3_18136.
* 3-Hydroxypimeloyl-CoA => 3-Oxopimeloyl-CoA. 3-Hydroxypimeloyl-CoA + NAD+ <=> 3-Oxopimeloyl-CoA + NADH + H+ (R05305, EC 1.1.1.35). Catalysed by 3-hydroxyacyl-CoA dehydrogenase / enoyl-CoA hydratase / 3-hydroxybutyryl-CoA epimerase: fadJ (VEJY3_11375); 3-hydroxyacyl-CoA dehydrogenase / enoyl-CoA hydratase / 3-hydroxybutyryl-CoA epimerase / enoyl-CoA isomerase: fadB (VEJY3_00140).
* 3-Oxopimeloyl-CoA => Glutaryl-CoA. 3-Oxopimeloyl-CoA + CoA <=> Glutaryl-CoA + Acetyl-CoA (R05586, EC 2.3.1.16). Catalysed by acetyl-CoA acyltransferase: fadA, fadI.
* Crotonoyl-CoA => (S)-3-Hydroxybutanoyl-CoA. (S)-3-Hydroxybutanoyl-CoA <=> Crotonoyl-CoA + H2O (R03026, EC 4.2.1.17). Catalysed by 3-hydroxyacyl-CoA dehydrogenase / enoyl-CoA hydratase / 3-hydroxybutyryl-CoA epimerase: fadJ; 3-hydroxyacyl-CoA dehydrogenase / enoyl-CoA hydratase / 3-hydroxybutyryl-CoA epimerase / enoyl-CoA isomerase: fadB.
* Acetoacetyl-CoA => Acetyl-CoA. 2 Acetyl-CoA <=> CoA + Acetoacetyl-CoA (R00238, EC 2.3.1.16, 2.3.1.9). Catalysed by acetyl-CoA C-acetyltransferase: VEJY3_17606, VEJY3_18551, VEJY3_20616; acetyl-CoA acyltransferase: fadA, fadI.
* Glutaconyl-1-CoA => Crotonoyl-CoA. Glutaconyl-1-CoA <=> Crotonoyl-CoA + CO2 (R03028, EC 1.3.8.6, 7.2.4.5). Catalysed by carboxybiotin decarboxylase: VEJY3_13125, VEJY3_17131.
* 2-Hydroxy-2-hydropyrone-4,6-dicarboxylate => 2-Pyrone-4,6-dicarboxylate. 2-Hydroxy-2-hydropyrone-4,6-dicarboxylate + NAD+ <=> 2-Pyrone-4,6-dicarboxylate + NADH + H+ (R04278, EC 1.1.1.312). Catalysed by 2-hydroxy-4-carboxymuconate semialdehyde hemiacetal dehydrogenase: VEJY3_18041.
* 2-Pyrone-4,6-dicarboxylate => (1E)-4-Oxobut-1-ene-1,2,4-tricarboxylate. 2-Pyrone-4,6-dicarboxylate + H2O <=> (1E)-4-Oxobut-1-ene-1,2,4-tricarboxylate (R04277, EC 3.1.1.57). Catalysed by 2-pyrone-4,6-dicarboxylate lactonase: VEJY3_18106.
* (1E)-4-Oxobut-1-ene-1,2,4-tricarboxylate => 4-Carboxy-4-hydroxy-2-oxoadipate. 4-Carboxy-4-hydroxy-2-oxoadipate <=> (1E)-4-Oxobut-1-ene-1,2,4-tricarboxylate + H2O (R04478, EC 4.2.1.83). Catalysed by 4-oxalmesaconate hydratase: VEJY3_18091.
* 4-Carboxy-4-hydroxy-2-oxoadipate <=> Oxaloacetate + Pyruvate (R00350, EC 4.1.3.17). Catalysed by 4-hydroxy-4-methyl-2-oxoglutarate aldolase: VEJY3_18096.
* (1E)-4-Oxobut-1-ene-1,2,4-tricarboxylate <=> (1E,3E)-4-Hydroxybuta-1,3-diene-1,2,4-tricarboxylate (R07839, EC 5.3.2.8). Catalysed by 4-oxalomesaconate tautomerase: VEJY3_18101.
* 2-Hydroxy-2-hydropyrone-4,6-dicarboxylate => 2-Pyrone-4,6-dicarboxylate. 2-Hydroxy-2-hydropyrone-4,6-dicarboxylate + NADP+ <=> 2-Pyrone-4,6-dicarboxylate + NADPH + H+ (R04279, EC 1.1.1.312). Catalysed by 2-hydroxy-4-carboxymuconate semialdehyde hemiacetal dehydrogenase: VEJY3_18041.
* Benzoate => (1R,6S)-1,6-Dihydroxycyclohexa-2,4-diene-1-carboxylate. Benzoate + NADH + H+ + Oxygen <=> (1R,6S)-1,6-Dihydroxycyclohexa-2,4-diene-1-carboxylate + NAD+ (R05621, EC 1.14.12.10). Catalysed by benzoate/toluate 1,2-dioxygenase subunit alpha: VEJY3_17911; benzoate/toluate 1,2-dioxygenase subunit beta: VEJY3_17916; benzoate/toluate 1,2-dioxygenase reductase component: VEJY3_17921.
* (1R,6S)-1,6-Dihydroxycyclohexa-2,4-diene-1-carboxylate => Catechol. (1R,6S)-1,6-Dihydroxycyclohexa-2,4-diene-1-carboxylate + NAD+ <=> Catechol + NADH + CO2 + H+ (R00813, EC 1.3.1.25). Catalysed by dihydroxycyclohexadiene carboxylate dehydrogenase: benD (VEJY3_17926).
* Benzoate => (1R,6S)-1,6-Dihydroxycyclohexa-2,4-diene-1-carboxylate. Benzoate + NADPH + H+ + Oxygen <=> (1R,6S)-1,6-Dihydroxycyclohexa-2,4-diene-1-carboxylate + NADP+ (R05622, EC 1.14.12.10). Catalysed by benzoate/toluate 1,2-dioxygenase subunit alpha: VEJY3_17911; benzoate/toluate 1,2-dioxygenase subunit beta: VEJY3_17916; benzoate/toluate 1,2-dioxygenase reductase component: VEJY3_17921.

Name of this pathway: Benzoate degradation - Vibrio sp. EJY3
KEGG pathway vej00362
Class: Metabolism > Xenobiotics biodegradation and metabolism

Modules complete in this genome:
* Benzoate degradation, benzoate => catechol / methylbenzoate => methylcatechol (M00551)
* Catechol ortho-cleavage, catechol => 3-oxoadipate (M00568)
